# Cell cycle organisation > mitosis and meiosis > meiotic recombination > meiotic crossover > RTR Holliday junction dissolution complex > non-catalytic accessory component RMI2

Organism: Beta vulgaris
Source: MapMan bin assignment (PLAZA 5.0)

Genes assigned to this bin (1):
- EL10Ac9g21047

Identifier: 13.3.5.5.3.4
Parent bin: Cell cycle organisation > mitosis and meiosis > meiotic recombination > meiotic crossover > RTR Holliday junction dissolution complex
